Organism: Kurthia sibirica. Proteins placed by automatic annotation (unreviewed entries).

Sub-pathway: S-methyl-5-thio-alpha-D-ribose 1-phosphate from S-methyl-5'-thioadenosine (hydrolase route)
Step 1 of 2: adenosylhomocysteine nucleosidase (EC 3.2.2.9); methylthioadenosine nucleosidase (EC 3.2.2.16). Genes: mtnN (DEX24_11235, A0A2U3AJW9)
  S-methyl-5'-thioadenosine + H2O = 5-(methylsulfanyl)-D-ribose + adenine [RHEA:13617]
  5'-deoxyadenosine + H2O = 5-deoxy-D-ribose + adenine [RHEA:29859]
  S-adenosyl-L-homocysteine + H2O = S-(5-deoxy-D-ribos-5-yl)-L-homocysteine + adenine [RHEA:17805]

Pathway: L-methionine biosynthesis via salvage pathway (amino-acid biosynthesis) in Kurthia sibirica.
